One subsystem of Gut microbiome atlas model msp_1064, a genome-scale metabolic model of unclassified Veillonellaceae (metagenomic species pangenome msp_1064): 3 reactions.
The model file names no subsystems; reactions are grouped by the subsystem or pathway that their identifiers have in BiGG, VMH, KEGG or MetaCyc, so a group may be only a fragment of its pathway.

reaction | equation | compartment | EC | gene rule | PMID
4-Trimethylammoniobutanal:NAD+ 1-oxidoreductase | H2O + NAD + 4-Trimethylammoniobutanal → NADH + 2 H+ + gamma-butyrobetaine | cytosol | 1.2.1.3, 1.2.1.47 | - | -
5,10-Methylenetetrahydrofolate:glycine hydroxymethyltransferase | Glycine + 4-Trimethylammoniobutanal ⇌ 3-Hydroxy-N6,N6,N6-trimethyl-L-lysine | cytosol | 2.1.2.1, 4.1.2.- | - | -
D-Lysine:2-oxocarboxylate aminotransferase | D-Lysine + 2-Oxo acid ⇌ H+ + 2-Oxo-6-aminocaproate + D-Amino acid | cytosol | 2.6.1.21 | - | -

Subsystem: Lysine degradation